Organism: Thermoactinomyces mirandus. Proteins placed by automatic annotation (unreviewed entries).

Sub-pathway: XMP from xanthine
Step 1 of 1: xanthine phosphoribosyltransferase (EC 2.4.2.22). Genes: xpt (H2C83_08525, A0A7W2ASD3)
  XMP + diphosphate = xanthine + 5-phospho-alpha-D-ribose 1-diphosphate [RHEA:10800]

Pathway: XMP biosynthesis via salvage pathway (purine metabolism) in Thermoactinomyces mirandus.
